A KEGG organism pathway
Organism: Neobacillus mesonae (Prokaryotes > Bacteria > Bacilli > Neobacillus)
Derived from the reference map by orthology, which does not show that the pathway is active here.

Reaction sequence 1
1) 5-Phospho-alpha-D-ribose 1-diphosphate + L-Glutamine => 5-Phosphoribosylamine. 5-Phosphoribosylamine + Diphosphate + L-Glutamate <=> L-Glutamine + 5-Phospho-alpha-D-ribose 1-diphosphate + H2O (R01072, EC 2.4.2.14). Catalysed by amidophosphoribosyltransferase: CHR53_02415.
2) 5-Phosphoribosylamine => 5'-Phosphoribosylglycinamide. ATP + 5-Phosphoribosylamine + Glycine <=> ADP + Orthophosphate + 5'-Phosphoribosylglycinamide (R04144, EC 6.3.4.13). Catalysed by phosphoribosylamine---glycine ligase: CHR53_02435.
3) 5'-Phosphoribosylglycinamide => 5'-Phosphoribosyl-N-formylglycinamide. 10-Formyltetrahydrofolate + 5'-Phosphoribosylglycinamide <=> Tetrahydrofolate + 5'-Phosphoribosyl-N-formylglycinamide (R04325, EC 2.1.2.2). Catalysed by phosphoribosylglycinamide formyltransferase 1: CHR53_02425.
4) 5'-Phosphoribosyl-N-formylglycinamide => 2-(Formamido)-N1-(5'-phosphoribosyl)acetamidine. ATP + 5'-Phosphoribosyl-N-formylglycinamide + L-Glutamine + H2O <=> ADP + Orthophosphate + 2-(Formamido)-N1-(5'-phosphoribosyl)acetamidine + L-Glutamate (R04463, EC 6.3.5.3). Catalysed by phosphoribosylformylglycinamidine synthase subunit PurS: CHR53_02400; phosphoribosylformylglycinamidine synthase subunit PurQ / glutaminase: CHR53_02405; phosphoribosylformylglycinamidine synthase subunit PurL: CHR53_02410.
5) 2-(Formamido)-N1-(5'-phosphoribosyl)acetamidine => Aminoimidazole ribotide. ATP + 2-(Formamido)-N1-(5'-phosphoribosyl)acetamidine <=> ADP + Orthophosphate + Aminoimidazole ribotide (R04208, EC 6.3.3.1). Catalysed by phosphoribosylformylglycinamidine cyclo-ligase: CHR53_02420.
6) Aminoimidazole ribotide => 5-Carboxyamino-1-(5-phospho-D-ribosyl)imidazole. ATP + Aminoimidazole ribotide + HCO3- <=> ADP + Orthophosphate + 5-Carboxyamino-1-(5-phospho-D-ribosyl)imidazole (R07404, EC 6.3.4.18). Catalysed by 5-(carboxyamino)imidazole ribonucleotide synthase: CHR53_02385.
7) 5-Carboxyamino-1-(5-phospho-D-ribosyl)imidazole <=> 1-(5-Phospho-D-ribosyl)-5-amino-4-imidazolecarboxylate (R07405, EC 5.4.99.18). Catalysed by 5-(carboxyamino)imidazole ribonucleotide mutase: purE (CHR53_02380).
8) 1-(5-Phospho-D-ribosyl)-5-amino-4-imidazolecarboxylate <=> 1-(5'-Phosphoribosyl)-5-amino-4-(N-succinocarboxamide)-imidazole. ATP + 1-(5-Phospho-D-ribosyl)-5-amino-4-imidazolecarboxylate + L-Aspartate <=> ADP + Orthophosphate + 1-(5'-Phosphoribosyl)-5-amino-4-(N-succinocarboxamide)-imidazole (R04591, EC 6.3.2.6). Catalysed by phosphoribosylaminoimidazole-succinocarboxamide synthase: CHR53_02395, CHR53_06305.
9) 1-(5'-Phosphoribosyl)-5-amino-4-(N-succinocarboxamide)-imidazole <=> 1-(5'-Phosphoribosyl)-5-amino-4-imidazolecarboxamide. 1-(5'-Phosphoribosyl)-5-amino-4-(N-succinocarboxamide)-imidazole <=> Fumarate + 1-(5'-Phosphoribosyl)-5-amino-4-imidazolecarboxamide (R04559, EC 4.3.2.2). Catalysed by adenylosuccinate lyase: CHR53_02390.
10) 1-(5'-Phosphoribosyl)-5-amino-4-imidazolecarboxamide => 1-(5'-Phosphoribosyl)-5-formamido-4-imidazolecarboxamide. 10-Formyltetrahydrofolate + 1-(5'-Phosphoribosyl)-5-amino-4-imidazolecarboxamide <=> Tetrahydrofolate + 1-(5'-Phosphoribosyl)-5-formamido-4-imidazolecarboxamide (R04560, EC 2.1.2.3). Catalysed by phosphoribosylaminoimidazolecarboxamide formyltransferase / IMP cyclohydrolase: CHR53_02430.
11) 1-(5'-Phosphoribosyl)-5-formamido-4-imidazolecarboxamide <=> IMP. IMP + H2O <=> 1-(5'-Phosphoribosyl)-5-formamido-4-imidazolecarboxamide (R01127, EC 3.5.4.10). Catalysed by phosphoribosylaminoimidazolecarboxamide formyltransferase / IMP cyclohydrolase: CHR53_02430.

Reaction sequence 2
1) IMP => Xanthosine 5'-phosphate. IMP + NAD+ + H2O <=> Xanthosine 5'-phosphate + NADH + H+ (R01130, EC 1.1.1.205). Catalysed by IMP dehydrogenase: CHR53_00075.
2) Xanthosine 5'-phosphate => GMP. ATP + Xanthosine 5'-phosphate + Ammonia <=> AMP + Diphosphate + GMP (R01230, EC 6.3.5.2). Catalysed by GMP synthase (glutamine-hydrolysing): CHR53_02310. Alternatively: ATP + Xanthosine 5'-phosphate + L-Glutamine + H2O <=> AMP + Diphosphate + GMP + L-Glutamate (R01231, EC 6.3.5.2). Catalysed by GMP synthase (glutamine-hydrolysing): CHR53_02310.
3) GMP <=> GDP. ATP + GMP <=> ADP + GDP (R00332, EC 2.7.4.8). Catalysed by guanylate kinase: CHR53_04875, CHR53_09420.
4) GDP <=> GTP. ATP + GDP <=> ADP + GTP (R00330, EC 2.7.4.6). Catalysed by nucleoside-diphosphate kinase: CHR53_18845.

Reaction sequence 3
1) IMP => N6-(1,2-Dicarboxyethyl)-AMP. GTP + IMP + L-Aspartate <=> GDP + Orthophosphate + N6-(1,2-Dicarboxyethyl)-AMP (R01135, EC 6.3.4.4). Catalysed by adenylosuccinate synthase: CHR53_28015.
2) N6-(1,2-Dicarboxyethyl)-AMP => AMP. N6-(1,2-Dicarboxyethyl)-AMP <=> Fumarate + AMP (R01083, EC 4.3.2.2). Catalysed by adenylosuccinate lyase: CHR53_02390.
3) AMP <=> ADP. ATP + AMP <=> 2 ADP (R00127, EC 2.7.4.3). Catalysed by adenylate kinase: CHR53_00790.
4) ADP <=> ATP. ATP + NDP <=> ADP + Nucleoside triphosphate (R00331, EC 2.7.4.6). Catalysed by nucleoside-diphosphate kinase: CHR53_18845.

Reaction sequence 4
1) ADP => dADP. dADP + Thioredoxin disulfide + H2O <=> Thioredoxin + ADP (R02017, EC 1.17.4.1). Catalysed by ribonucleoside-diphosphate reductase alpha chain: CHR53_13465, CHR53_19695; ribonucleoside-diphosphate reductase beta chain: CHR53_13460.
2) dADP <=> dATP. ATP + dADP <=> ADP + dATP (R01137, EC 2.7.4.6). Catalysed by nucleoside-diphosphate kinase: CHR53_18845.
3) New starting compound: GDP => dGDP. dGDP + Thioredoxin disulfide + H2O <=> GDP + Thioredoxin (R02019, EC 1.17.4.1). Catalysed by ribonucleoside-diphosphate reductase alpha chain: CHR53_13465, CHR53_19695; ribonucleoside-diphosphate reductase beta chain: CHR53_13460.
4) dGDP <=> dGTP. ATP + dGDP <=> ADP + dGTP (R01857, EC 2.7.4.6). Catalysed by nucleoside-diphosphate kinase: CHR53_18845.
5) New starting compound: CDP => dCDP. dCDP + Thioredoxin disulfide + H2O <=> Thioredoxin + CDP (R02024, EC 1.17.4.1). Catalysed by ribonucleoside-diphosphate reductase alpha chain: CHR53_13465, CHR53_19695; ribonucleoside-diphosphate reductase beta chain: CHR53_13460.
6) dCDP => dCTP. ATP + dCDP <=> ADP + dCTP (R02326, EC 2.7.4.6). Catalysed by nucleoside-diphosphate kinase: CHR53_18845.
7) New starting compound: UDP => dUDP. dUDP + Thioredoxin disulfide + H2O <=> Thioredoxin + UDP (R02018, EC 1.17.4.1). Catalysed by ribonucleoside-diphosphate reductase alpha chain: CHR53_13465, CHR53_19695; ribonucleoside-diphosphate reductase beta chain: CHR53_13460.
8) dUDP => dUTP. ATP + dUDP <=> ADP + dUTP (R02331, EC 2.7.4.6). Catalysed by nucleoside-diphosphate kinase: CHR53_18845.

Reaction sequence 5 (genes listed for only part of it)
1) AMP => IMP. Reaction R00181. No gene is listed for this step.
2) IMP => Inosine. IMP + H2O <=> Inosine + Orthophosphate (R01126, EC 3.1.3.5). Catalysed by 5'-nucleotidase: CHR53_13480, CHR53_22710; 2',3'-cyclic-nucleotide 2'-phosphodiesterase / 3'-nucleotidase / 5'-nucleotidase: CHR53_23625, CHR53_24000.
3) From the substrate of step 1: AMP => Adenosine. AMP + H2O <=> Adenosine + Orthophosphate (R00183, EC 3.1.3.5). Catalysed by 5'-nucleotidase: CHR53_13480, CHR53_22710; 2',3'-cyclic-nucleotide 2'-phosphodiesterase / 3'-nucleotidase / 5'-nucleotidase: CHR53_23625, CHR53_24000.
4) Adenosine => Inosine. Adenosine + H2O <=> Inosine + Ammonia (R01560, EC 3.5.4.4). Catalysed by purine-nucleoside/S-methyl-5'-thioadenosine phosphorylase / adenosine deaminase: CHR53_09300.
5) Inosine <=> Hypoxanthine. Inosine + Orthophosphate <=> Hypoxanthine + alpha-D-Ribose 1-phosphate (R01863, EC 2.4.2.1). Catalysed by purine-nucleoside phosphorylase: CHR53_13090; purine-nucleoside phosphorylase: deoD (CHR53_18160), deoD (CHR53_25125), deoD (CHR53_25735); purine-nucleoside/S-methyl-5'-thioadenosine phosphorylase / adenosine deaminase: CHR53_09300.
6) Hypoxanthine => Xanthine. Hypoxanthine + NAD+ + H2O <=> Xanthine + NADH + H+ (R01768, EC 1.17.1.4). Catalysed by xanthine dehydrogenase molybdenum-binding subunit: CHR53_12915.
7) Xanthine => Urate. Xanthine + NAD+ + H2O <=> Urate + NADH + H+ (R02103, EC 1.17.1.4). Catalysed by xanthine dehydrogenase molybdenum-binding subunit: CHR53_12915.

Reaction sequence 6
1) GMP => Guanosine. GMP + H2O <=> Guanosine + Orthophosphate (R01227, EC 3.1.3.5). Catalysed by 5'-nucleotidase: CHR53_13480, CHR53_22710; 2',3'-cyclic-nucleotide 2'-phosphodiesterase / 3'-nucleotidase / 5'-nucleotidase: CHR53_23625, CHR53_24000.
2) Guanosine <=> Guanine. Guanosine + Orthophosphate <=> Guanine + alpha-D-Ribose 1-phosphate (R02147, EC 2.4.2.1). Catalysed by purine-nucleoside phosphorylase: CHR53_13090; purine-nucleoside phosphorylase: deoD; purine-nucleoside/S-methyl-5'-thioadenosine phosphorylase / adenosine deaminase: CHR53_09300.
3) Guanine => Xanthine. Guanine + H2O <=> Xanthine + Ammonia (R01676, EC 3.5.4.3). Catalysed by guanine deaminase: CHR53_03305, CHR53_04085, CHR53_14375, guaD (CHR53_11715).
4) Xanthine => Urate. Reaction R02103 (CHR53_12915), as in step 7 of reaction sequence 5.

Further reactions
- (S)-Allantoin <=> Allantoate. (S)-Allantoin + H2O <=> Allantoate (R02425, EC 3.5.2.5). Catalysed by allantoinase: allB (CHR53_12945), CHR53_25550.
- D-Ribose 5-phosphate => 5-Phospho-alpha-D-ribose 1-diphosphate. ATP + D-Ribose 5-phosphate <=> AMP + 5-Phospho-alpha-D-ribose 1-diphosphate (R01049, EC 2.7.6.1). Catalysed by ribose-phosphate pyrophosphokinase: CHR53_00305, CHR53_13835.
- 1-(5'-Phosphoribosyl)-5-amino-4-imidazolecarboxamide <=> 5-Amino-4-imidazolecarboxyamide. 1-(5'-Phosphoribosyl)-5-amino-4-imidazolecarboxamide + Diphosphate <=> 5-Amino-4-imidazolecarboxyamide + 5-Phospho-alpha-D-ribose 1-diphosphate (R04378, EC 2.4.2.7). Catalysed by adenine phosphoribosyltransferase: CHR53_20575.
- Adenine => Hypoxanthine. Adenine + H2O <=> Hypoxanthine + Ammonia (R01244, EC 3.5.4.2). Catalysed by adenine deaminase: CHR53_02445, ade (CHR53_12895), ade (CHR53_12995).
- Hypoxanthine => IMP. IMP + Diphosphate <=> Hypoxanthine + 5-Phospho-alpha-D-ribose 1-diphosphate (R01132, EC 2.4.2.8). Catalysed by hypoxanthine phosphoribosyltransferase: hpt (CHR53_00390).
- Adenine <=> Deoxyadenosine. Deoxyadenosine + Orthophosphate <=> Adenine + 2-Deoxy-D-ribose 1-phosphate (R02557, EC 2.4.2.1). Catalysed by purine-nucleoside phosphorylase: CHR53_13090; purine-nucleoside phosphorylase: deoD.
- dAMP <=> dADP. ATP + dAMP <=> ADP + dADP (R01547, EC 2.7.4.3). Catalysed by adenylate kinase: CHR53_00790.
- dAMP <=> Deoxyadenosine. dAMP + H2O <=> Deoxyadenosine + Orthophosphate (R02088, EC 3.1.3.5). Catalysed by 5'-nucleotidase: CHR53_13480, CHR53_22710; 2',3'-cyclic-nucleotide 2'-phosphodiesterase / 3'-nucleotidase / 5'-nucleotidase: CHR53_23625, CHR53_24000.
- Deoxyinosine <=> Hypoxanthine. Deoxyinosine + Orthophosphate <=> Hypoxanthine + 2-Deoxy-D-ribose 1-phosphate (R02748, EC 2.4.2.1). Catalysed by purine-nucleoside phosphorylase: CHR53_13090; purine-nucleoside phosphorylase: deoD.
- AMP <=> Adenine. AMP + Diphosphate <=> Adenine + 5-Phospho-alpha-D-ribose 1-diphosphate (R00190, EC 2.4.2.7). Catalysed by adenine phosphoribosyltransferase: CHR53_20575.
- Adenosine <=> Adenine. Adenosine + Orthophosphate <=> Adenine + alpha-D-Ribose 1-phosphate (R01561, EC 2.4.2.1). Catalysed by purine-nucleoside phosphorylase: CHR53_13090; purine-nucleoside phosphorylase: deoD; purine-nucleoside/S-methyl-5'-thioadenosine phosphorylase / adenosine deaminase: CHR53_09300.
- Xanthine => Xanthosine 5'-phosphate. Xanthosine 5'-phosphate + Diphosphate <=> Xanthine + 5-Phospho-alpha-D-ribose 1-diphosphate (R02142, EC 2.4.2.22, 2.4.2.8). Catalysed by hypoxanthine phosphoribosyltransferase: hpt; xanthine phosphoribosyltransferase: CHR53_12735.
- Xanthosine 5'-phosphate => Xanthosine. Xanthosine 5'-phosphate + H2O <=> Xanthosine + Orthophosphate (R02719, EC 3.1.3.5). Catalysed by 5'-nucleotidase: CHR53_13480, CHR53_22710; 2',3'-cyclic-nucleotide 2'-phosphodiesterase / 3'-nucleotidase / 5'-nucleotidase: CHR53_23625, CHR53_24000.
- Xanthosine <=> Xanthine. Xanthosine + Orthophosphate <=> Xanthine + alpha-D-Ribose 1-phosphate (R02297, EC 2.4.2.1). Catalysed by purine-nucleoside phosphorylase: CHR53_13090; purine-nucleoside phosphorylase: deoD.
- Allantoate => (S)-Ureidoglycine. Allantoate + H2O <=> (S)-Ureidoglycine + Ammonia + CO2 (R02423, EC 3.5.3.9). Catalysed by allantoate deiminase: CHR53_03860.
- Urea => HCO3- + Ammonia. Urea + 2 H2O <=> HCO3- + 2 Ammonia (R13420, EC 3.5.1.5). Catalysed by urease subunit alpha: ureC (CHR53_17490), ureC (CHR53_24950); urease subunit beta: CHR53_17495, CHR53_24955; urease subunit gamma: CHR53_17500, CHR53_24960.
- GMP => IMP. IMP + Ammonia + NADP+ <=> GMP + NADPH + H+ (R01134, EC 1.7.1.7). Catalysed by GMP reductase: guaC (CHR53_16515).
- Guanine => GMP. GMP + Diphosphate <=> Guanine + 5-Phospho-alpha-D-ribose 1-diphosphate (R01229, EC 2.4.2.22, 2.4.2.8). Catalysed by hypoxanthine phosphoribosyltransferase: hpt; xanthine phosphoribosyltransferase: CHR53_12735.
- dGTP => dGMP. dGTP + H2O <=> dGMP + Diphosphate (R01855, EC 3.6.1.-). Catalysed by XTP/dITP diphosphohydrolase: CHR53_20940.
- dGMP <=> Deoxyguanosine. dGMP + H2O <=> Deoxyguanosine + Orthophosphate (R01968, EC 3.1.3.5). Catalysed by 5'-nucleotidase: CHR53_13480, CHR53_22710; 2',3'-cyclic-nucleotide 2'-phosphodiesterase / 3'-nucleotidase / 5'-nucleotidase: CHR53_23625, CHR53_24000.
- Deoxyguanosine <=> dGMP. ATP + Deoxyguanosine <=> ADP + dGMP (R01967, EC 2.7.1.113). Catalysed by deoxyguanosine kinase: CHR53_00110.
- dGMP <=> dGDP. ATP + dGMP <=> ADP + dGDP (R02090, EC 2.7.4.8). Catalysed by guanylate kinase: CHR53_04875, CHR53_09420.
- N6-Succino-2-amino-2'-deoxyadenylate => dZMP. N6-Succino-2-amino-2'-deoxyadenylate <=> dZMP + Fumarate (R12851, EC 4.3.2.2). Catalysed by adenylosuccinate lyase: CHR53_02390.
- dZMP => dZDP. dZMP + ATP <=> dZDP + ADP (R12852, EC 2.7.4.8). Catalysed by guanylate kinase: CHR53_04875, CHR53_09420.
- dZDP => dZTP. dZDP + ATP <=> dZTP + ADP (R12853, EC 2.7.4.6). Catalysed by nucleoside-diphosphate kinase: CHR53_18845.
- Deoxyguanosine <=> Guanine. Deoxyguanosine + Orthophosphate <=> Guanine + 2-Deoxy-D-ribose 1-phosphate (R01969, EC 2.4.2.1). Catalysed by purine-nucleoside phosphorylase: CHR53_13090; purine-nucleoside phosphorylase: deoD.
- GTP => Guanosine 3'-diphosphate 5'-triphosphate. ATP + GTP <=> AMP + Guanosine 3'-diphosphate 5'-triphosphate (R00429, EC 2.7.6.5). Catalysed by GTP diphosphokinase / guanosine-3',5'-bis(diphosphate) 3'-diphosphatase: CHR53_05000, CHR53_20570; GTP pyrophosphokinase: CHR53_08365, CHR53_11350.
- Guanosine 3',5'-bis(diphosphate) <=> GDP. Guanosine 3',5'-bis(diphosphate) + H2O <=> GDP + Diphosphate (R00336, EC 3.1.7.2). Catalysed by GTP diphosphokinase / guanosine-3',5'-bis(diphosphate) 3'-diphosphatase: CHR53_05000, CHR53_20570.
- ITP => IDP. ITP + H2O <=> IDP + Orthophosphate (R00719, EC 3.6.1.73). Catalysed by inosine/xanthosine triphosphatase: yjjX (CHR53_21515).
- IDP <=> ITP. ATP + IDP <=> ADP + ITP (R00722, EC 2.7.4.6). Catalysed by nucleoside-diphosphate kinase: CHR53_18845.
- ITP => IMP. ITP + H2O <=> IMP + Diphosphate (R00720, EC 3.6.1.66). Catalysed by XTP/dITP diphosphohydrolase: CHR53_20940.
- ADP-ribose => D-Ribose 5-phosphate. ADP-ribose + H2O <=> AMP + D-Ribose 5-phosphate (R01054, EC 3.6.1.13, 3.6.1.-). Catalysed by ADP-ribose diphosphatase: CHR53_19240.
- alpha-D-Ribose 1-phosphate <=> D-Ribose 5-phosphate (R01057, EC 5.4.2.2, 5.4.2.7). Catalysed by phosphoglucomutase: CHR53_07565; phosphopentomutase: deoB (CHR53_19210), deoB (CHR53_25745).
- XTP => Xanthosine 5'-phosphate. XTP + H2O <=> Xanthosine 5'-phosphate + Diphosphate (R02720, EC 3.6.1.66). Catalysed by XTP/dITP diphosphohydrolase: CHR53_20940.
- dIDP <=> dITP. ATP + dIDP <=> ADP + dITP (R03530, EC 2.7.4.6). Catalysed by nucleoside-diphosphate kinase: CHR53_18845.
- dITP => 2'-Deoxyinosine 5'-phosphate. dITP + H2O <=> 2'-Deoxyinosine 5'-phosphate + Diphosphate (R03531, EC 3.6.1.66). Catalysed by XTP/dITP diphosphohydrolase: CHR53_20940.
- 2',3'-Cyclic AMP => 3'-AMP. 2',3'-Cyclic AMP + H2O <=> 3'-AMP (R03537, EC 3.1.4.16). Catalysed by 2',3'-cyclic-nucleotide 2'-phosphodiesterase / 3'-nucleotidase: CHR53_23770; 2',3'-cyclic-nucleotide 2'-phosphodiesterase / 3'-nucleotidase / 5'-nucleotidase: CHR53_23625, CHR53_24000; 2',3'-cyclic-nucleotide 2'-phosphodiesterase: CHR53_09910.
- 3'-AMP => Adenosine. 3'-AMP + H2O <=> Adenosine + Orthophosphate (R01562, EC 3.1.3.6). Catalysed by 2',3'-cyclic-nucleotide 2'-phosphodiesterase / 3'-nucleotidase: CHR53_23770; 2',3'-cyclic-nucleotide 2'-phosphodiesterase / 3'-nucleotidase / 5'-nucleotidase: CHR53_23625, CHR53_24000.
- 2',3'-Cyclic GMP => Guanosine 3'-phosphate. 2',3'-Cyclic GMP + H2O <=> Guanosine 3'-phosphate (R05135, EC 3.1.4.16). Catalysed by 2',3'-cyclic-nucleotide 2'-phosphodiesterase / 3'-nucleotidase: CHR53_23770; 2',3'-cyclic-nucleotide 2'-phosphodiesterase / 3'-nucleotidase / 5'-nucleotidase: CHR53_23625, CHR53_24000; 2',3'-cyclic-nucleotide 2'-phosphodiesterase: CHR53_09910.
- Guanosine 3'-phosphate => Guanosine. Guanosine 3'-phosphate + H2O <=> Guanosine + Orthophosphate (R02148, EC 3.1.3.6). Catalysed by 2',3'-cyclic-nucleotide 2'-phosphodiesterase / 3'-nucleotidase: CHR53_23770; 2',3'-cyclic-nucleotide 2'-phosphodiesterase / 3'-nucleotidase / 5'-nucleotidase: CHR53_23625, CHR53_24000.
- Sulfate => Adenylyl sulfate. ATP + Sulfate <=> Diphosphate + Adenylyl sulfate (R00529, EC 2.7.7.4). Catalysed by sulfate adenylyltransferase: sat (CHR53_03560), sat (CHR53_11685).
- Adenylyl sulfate => 3'-Phosphoadenylyl sulfate. ATP + Adenylyl sulfate <=> ADP + 3'-Phosphoadenylyl sulfate (R00509, EC 2.7.1.25). Catalysed by adenylylsulfate kinase: cysC (CHR53_03555), cysC (CHR53_11690).

Name of this pathway: Purine metabolism - Neobacillus mesonae
KEGG pathway nmk00230
Class: Metabolism > Nucleotide metabolism

Modules complete in this genome
- De novo purine biosynthesis, PRPP + glutamine => IMP (M00048)
- Adenine ribonucleotide biosynthesis, IMP => ADP,ATP (M00049)
- Guanine ribonucleotide biosynthesis, IMP => GDP,GTP (M00050)
- Deoxyribonucleotide biosynthesis, ADP/GDP/CDP/UDP => dATP/dGTP/dCTP/dUTP (M00053)
- PRPP biosynthesis, ribose-5P => PRPP (M00005)
